Protein biosynthesis > ribosome biogenesis > large ribosomal subunit (LSU) > LSU proteome > component RPL10
Lotus japonicus, MapMan bin assignment (PLAZA 5.0)

Identifier: 17.1.2.1.9
Parent bin: Protein biosynthesis > ribosome biogenesis > large ribosomal subunit (LSU) > LSU proteome

Genes assigned to this bin (3):
- Lj1g0025400
- LjContig00408g0021924
- Lj6g0015316
